Terpenoid backbone biosynthesis - Microbulbifer spongiae
KEGG pathway mspn00900
Organism: Microbulbifer spongiae (Prokaryotes > Bacteria > other Gammaproteobacteria > Microbulbifer)
Projected from a reference pathway through KEGG orthologs, so not all of it need apply to this organism.
Only part of this genome's gene assignments is listed here.
Class: Metabolism > Metabolism of terpenoids and polyketides

Terpenoids, also known as isoprenoids, are a large class of natural products consisting of isoprene (C5) units. There are two biosynthetic pathways, the mevalonate pathway and the non-mevalonate pathway or the MEP/DOXP pathway, for the terpenoid building blocks: isopentenyl diphosphate (IPP) and dimethylallyl diphosphate (DMAPP). The action of prenyltransferases then generates higher-order building blocks: geranyl diphosphate (GPP), farsenyl diphosphate (FPP), and geranylgeranyl diphosphate (GGPP), which are the precursors of monoterpenoids (C10), sesquiterpenoids (C15), and diterpenoids (C20), respectively. Condensation of these building blocks gives rise to the precursors of sterols (C30) and carotenoids (C40). The MEP/DOXP pathway is absent in higher animals and fungi, but in green plants the MEP/DOXP and mevalonate pathways co-exist in separate cellular compartments. The MEP/DOXP pathway, operating in the plastids, is responsible for the formation of essential oil monoterpenes and linalyl acetate, some sesquiterpenes, diterpenes, and carotenoids and phytol. The mevalonate pathway, operating in the cytosol, gives rise to triterpenes, sterols, and most sesquiterpenes.

## C5 isoprenoid biosynthesis, non-mevalonate pathway (module M00096, partly present)
1. D-Glyceraldehyde 3-phosphate + Pyruvate <=> 1-Deoxy-D-xylulose 5-phosphate. Pyruvate + D-Glyceraldehyde 3-phosphate <=> 1-Deoxy-D-xylulose 5-phosphate + CO2 (R05636, EC 2.2.1.7). Catalysed by 1-deoxy-D-xylulose-5-phosphate synthase: dxs (M8T91_02915).
2. 1-Deoxy-D-xylulose 5-phosphate => 2-C-Methyl-D-erythritol 4-phosphate. 2-C-Methyl-D-erythritol 4-phosphate + NADP+ <=> 1-Deoxy-D-xylulose 5-phosphate + NADPH + H+ (R05688, EC 1.1.1.267). Catalysed by 1-deoxy-D-xylulose-5-phosphate reductoisomerase: ispC (M8T91_07320).
3. 2-C-Methyl-D-erythritol 4-phosphate => 4-(Cytidine 5'-diphospho)-2-C-methyl-D-erythritol. 2-C-Methyl-D-erythritol 4-phosphate + CTP <=> 4-(Cytidine 5'-diphospho)-2-C-methyl-D-erythritol + Diphosphate (R05633, EC 2.7.7.60). Catalysed by 2-C-methyl-D-erythritol 4-phosphate cytidylyltransferase: ispD (M8T91_04335).
4. 4-(Cytidine 5'-diphospho)-2-C-methyl-D-erythritol => 2-Phospho-4-(cytidine 5'-diphospho)-2-C-methyl-D-erythritol. 4-(Cytidine 5'-diphospho)-2-C-methyl-D-erythritol + ATP <=> 2-Phospho-4-(cytidine 5'-diphospho)-2-C-methyl-D-erythritol + ADP (R05634, EC 2.7.1.148). Catalysed by 4-diphosphocytidyl-2-C-methyl-D-erythritol kinase: ispE (M8T91_04695).
5. 2-Phospho-4-(cytidine 5'-diphospho)-2-C-methyl-D-erythritol => 2-C-Methyl-D-erythritol 2,4-cyclodiphosphate. 2-Phospho-4-(cytidine 5'-diphospho)-2-C-methyl-D-erythritol <=> 2-C-Methyl-D-erythritol 2,4-cyclodiphosphate + CMP (R05637, EC 4.6.1.12). Catalysed by 2-C-methyl-D-erythritol 2,4-cyclodiphosphate synthase: ispF (M8T91_04340).
6. 2-C-Methyl-D-erythritol 2,4-cyclodiphosphate => 1-Hydroxy-2-methyl-2-butenyl 4-diphosphate. 2-C-Methyl-D-erythritol 2,4-cyclodiphosphate + 2 Reduced ferredoxin <=> 1-Hydroxy-2-methyl-2-butenyl 4-diphosphate + H2O + 2 Oxidized ferredoxin (R08689, EC 1.17.7.1). Catalysed by (E)-4-hydroxy-3-methylbut-2-enyl-diphosphate synthase: ispG (M8T91_12470). Alternatively: 1-Hydroxy-2-methyl-2-butenyl 4-diphosphate + H2O + Oxidized flavodoxin <=> 2-C-Methyl-D-erythritol 2,4-cyclodiphosphate + Reduced flavodoxin (R10859, EC 1.17.7.3). Catalysed by (E)-4-hydroxy-3-methylbut-2-enyl-diphosphate synthase: ispG.
7. 1-Hydroxy-2-methyl-2-butenyl 4-diphosphate => Isopentenyl diphosphate. 1-Hydroxy-2-methyl-2-butenyl 4-diphosphate + 2 Reduced ferredoxin + 2 H+ <=> Isopentenyl diphosphate + 2 Oxidized ferredoxin + H2O (R05884, EC 1.17.7.4). Catalysed by 4-hydroxy-3-methylbut-2-en-1-yl diphosphate reductase: ispH (M8T91_15665).
8. Isopentenyl diphosphate <=> Dimethylallyl diphosphate. Reaction R01123.

## Further reactions
  1-Hydroxy-2-methyl-2-butenyl 4-diphosphate => Dimethylallyl diphosphate. Dimethylallyl diphosphate + 2 Oxidized ferredoxin + H2O <=> 1-Hydroxy-2-methyl-2-butenyl 4-diphosphate + 2 Reduced ferredoxin + 2 H+ (R08210, EC 1.17.7.4). Catalysed by 4-hydroxy-3-methylbut-2-en-1-yl diphosphate reductase: ispH.
  trans,trans-Farnesyl diphosphate => di-trans,poly-cis-Undecaprenyl diphosphate. trans,trans-Farnesyl diphosphate + 8 Isopentenyl diphosphate <=> di-trans,poly-cis-Undecaprenyl diphosphate + 8 Diphosphate (R06447, EC 2.5.1.31). Catalysed by undecaprenyl diphosphate synthase: uppS (M8T91_07310).
